XMP biosynthesis via de novo pathway in Corallococcus llansteffanensis

Class: Purine metabolism. Proteins placed by automatic annotation (unreviewed entries).

Sub-pathway: XMP from IMP
Step 1 of 1: IMP dehydrogenase (EC 1.1.1.205). Genes: guaB (D7V93_14345, A0A3A8PXR6)
  IMP + NAD(+) + H2O = XMP + NADH + H(+) [RHEA:11708]
